Organism: Rattus norvegicus (translated from human by orthology)

Regulation collected from pathway and interaction resources:
- Foxp3 regulates transcription of [this gene product] [HTRIdb; PMID 20554955]

Target: A6J313
Identifier: A6J313